A KEGG organism pathway
Organism: Fructilactobacillus vespulae (Prokaryotes > Bacteria > Bacilli > Fructilactobacillus)
The steps and any description are KEGG's general ones. This genome's genes are matched to them by orthology.
Only part of this genome's gene assignments is listed here.

Reaction sequence 1
1. D-Fructose 6-phosphate <=> D-arabino-Hex-3-ulose 6-phosphate. D-arabino-Hex-3-ulose 6-phosphate <=> D-Fructose 6-phosphate (R05339, EC 5.3.1.27). Catalysed by 6-phospho-3-hexuloisomerase: hxlB (R4B61_01865).
2. D-arabino-Hex-3-ulose 6-phosphate <=> D-Ribulose 5-phosphate. D-Ribulose 5-phosphate + Formaldehyde <=> D-arabino-Hex-3-ulose 6-phosphate (R05338, EC 4.1.2.43). Catalysed by 3-hexulose-6-phosphate synthase: hxlA (R4B61_01870).
3. D-Ribulose 5-phosphate <=> D-Ribose 5-phosphate. D-Ribose 5-phosphate <=> D-Ribulose 5-phosphate (R01056, EC 5.3.1.6). Catalysed by ribose 5-phosphate isomerase A: rpiA (R4B61_07360).

Reaction sequence 2 (genes listed for only part of it)
1. beta-D-Glucose 6-phosphate => D-Glucono-1,5-lactone 6-phosphate. beta-D-Glucose 6-phosphate + NADP+ <=> D-Glucono-1,5-lactone 6-phosphate + NADPH + H+ (R02736, EC 1.1.1.363, 1.1.1.49). Catalysed by glucose-6-phosphate 1-dehydrogenase: zwf (R4B61_01960). Alternatively: beta-D-Glucose 6-phosphate + NAD+ <=> D-Glucono-1,5-lactone 6-phosphate + NADH + H+ (R10907, EC 1.1.1.363). Catalysed by glucose-6-phosphate 1-dehydrogenase: zwf.
2. D-Glucono-1,5-lactone 6-phosphate => 6-Phospho-D-gluconate. Reaction R02035.
3. 6-Phospho-D-gluconate => D-Ribulose 5-phosphate. 6-Phospho-D-gluconate + NADP+ <=> D-Ribulose 5-phosphate + CO2 + NADPH + H+ (R01528, EC 1.1.1.44). Catalysed by 6-phosphogluconate dehydrogenase: gndA (R4B61_01965). Alternatively: 6-Phospho-D-gluconate + NAD+ <=> D-Ribulose 5-phosphate + CO2 + NADH + H+ (R10221, EC 1.1.1.343). Catalysed by 6-phosphogluconate dehydrogenase: gndA.
4. D-Ribulose 5-phosphate <=> D-Xylulose 5-phosphate (R01529, EC 5.1.3.1). Catalysed by ribulose-phosphate 3-epimerase: rpe (R4B61_05510).
5. From the product of step 3: D-Ribulose 5-phosphate <=> D-Ribose 5-phosphate. Reaction R01056 (rpiA), as in step 3 of reaction sequence 1.
6. D-Ribose 5-phosphate + D-Xylulose 5-phosphate <=> Sedoheptulose 7-phosphate + D-Glyceraldehyde 3-phosphate. Reaction R01641.
7. Sedoheptulose 7-phosphate + D-Glyceraldehyde 3-phosphate <=> D-Erythrose 4-phosphate + D-Fructose 6-phosphate. Reaction R08575.
8. D-Erythrose 4-phosphate + D-Xylulose 5-phosphate <=> D-Fructose 6-phosphate + D-Glyceraldehyde 3-phosphate. Reaction R01067.
9. D-Fructose 6-phosphate <=> alpha-D-Glucose 6-phosphate. Reaction R13199.
10. alpha-D-Glucose 6-phosphate <=> beta-D-Glucose 6-phosphate. Reaction R02739.

Further reactions
- D-Gluconic acid => 6-Phospho-D-gluconate. ATP + D-Gluconic acid <=> ADP + 6-Phospho-D-gluconate (R01737, EC 2.7.1.12). Catalysed by gluconokinase: gntK (R4B61_04035).
- D-Ribose <=> D-Ribose 5-phosphate. ATP + D-Ribose <=> ADP + D-Ribose 5-phosphate (R01051, EC 2.7.1.15). Catalysed by ribokinase: rbsK (R4B61_00885).
- beta-D-Glucose <=> D-Glucono-1,5-lactone. beta-D-Glucose + NAD+ <=> D-Glucono-1,5-lactone + NADH + H+ (R01520, EC 1.1.1.47). Catalysed by glucose 1-dehydrogenase: R4B61_02865.
- beta-D-Glucose <=> D-Glucono-1,5-lactone. beta-D-Glucose + NADP+ <=> D-Glucono-1,5-lactone + NADPH + H+ (R01521, EC 1.1.1.47). Catalysed by glucose 1-dehydrogenase: R4B61_02865.
- Deoxyribose <=> 2-Deoxy-D-ribose 5-phosphate. 2-Deoxy-D-ribose 5-phosphate + ADP <=> Deoxyribose + ATP (R02750, EC 2.7.1.15). Catalysed by ribokinase: rbsK.

Name of this pathway: Pentose phosphate pathway - Fructilactobacillus vespulae
KEGG pathway fvs00030
Class: Metabolism > Carbohydrate metabolism

Modules complete in this genome
- Pentose phosphate pathway, archaea, fructose-6P => ribose-5P (M00580)
